AGORA2 Weissella koreensis KCTC 3621: Pentose phosphate pathway
Organism: Weissella koreensis KCTC 3621
19 reactions and 20 genes.

1. Deoxyribokinase (DRBK), EC 2.7.1.15
   ATP + 2-deoxy-D-ribose -> 2-deoxy-D-ribose 5-phosphate(2-) + ADP + proton  (cytosol)
   Genes: JC2156_RS07605

2. 2-Deoxy-D-ribose-5-phosphate acetaldehyde-lyase (DRPAr), EC 4.1.2.4
   2-deoxy-D-ribose 5-phosphate(2-) <-> Acetaldehyde + Glyceraldehyde 3-phosphate  (cytosol)
   Genes: JC2156_RS00450

3. 2-Deoxy-D-Ribose 1-Phosphate 1, 5-Phosphomutase Ec:5.4.2.7 (r0570)
   2-Deoxy-D-ribose 1-phosphate <-> 2-deoxy-D-ribose 5-phosphate(2-)  (cytosol)
   Genes: JC2156_RS00455

4. Sedoheptulose 1,7-bisphosphate D-glyceraldehyde-3-phosphate-lyase (FBA3), EC 4.1.2.13
   Sedoheptulose 1,7-bisphosphate <-> Dihydroxyacetone phosphate + D-Erythrose 4-phosphate  (cytosol)
   Genes: JC2156_RS03420

5. beta-D-Glucose-6-phosphateNADP+ 1-oxoreductase (G6PBDH), EC 1.1.1.49
   beta-D-glucose 6-phosphate + Nicotinamide adenine dinucleotide phosphate <-> 6-phospho-D-glucono-1,5-lactone + proton + Nicotinamide adenine dinucleotide phosphate - reduced  (cytosol)
   Genes: JC2156_RS07035

6. 6-Phosphogluconolactonase (PGL), EC 3.1.1.31
   6-phospho-D-glucono-1,5-lactone + Water -> 6-Phospho-D-gluconate + proton  (cytosol)
   Genes: JC2156_RS01850

7. Phosphogluconate Dehydrogenase (GND), EC 1.1.1.351, 1.1.1.44
   6-Phospho-D-gluconate + Nicotinamide adenine dinucleotide phosphate -> Carbon dioxide + Nicotinamide adenine dinucleotide phosphate - reduced + D-ribulose 5-phosphate(2-)  (cytosol)
   Genes: JC2156_RS00390 or JC2156_RS07485 or JC2156_RS00725

8. Ribulose 5-Phosphate 3-Epimerase (RPE), EC 5.1.3.1
   D-ribulose 5-phosphate(2-) <-> D-xylulose 5-phosphate(2-)  (cytosol)
   Genes: JC2156_RS03780 or JC2156_RS04450

9. D-Xylulose 5-phosphate D-glyceraldehyde-3-phosphate-lyase (XU5PG3PL), EC 4.1.2.22
   hydrogenphosphate + D-xylulose 5-phosphate(2-) -> Acetyl phosphate + Glyceraldehyde 3-phosphate + Water  (cytosol)
   Genes: JC2156_RS07765

10. Ribose-5-Phosphate Isomerase (RPI), EC 5.3.1.6
   alpha-D-Ribose 5-phosphate <-> D-ribulose 5-phosphate(2-)  (cytosol)
   Genes: JC2156_RS00330

11. phosphogluconate dehydrogenase, NAD-dependent (GND2)
   6-Phospho-D-gluconate + Nicotinamide adenine dinucleotide -> Carbon dioxide + Nicotinamide adenine dinucleotide - reduced + D-ribulose 5-phosphate(2-)  (cytosol)
   Genes: JC2156_RS07485 or JC2156_RS00390 or JC2156_RS00725

12. glucose 6-phosphate dehydrogenase (G6PDH2)
   D-Glucose 6-phosphate + Nicotinamide adenine dinucleotide phosphate -> 6-phospho-D-glucono-1,5-lactone + proton + Nicotinamide adenine dinucleotide phosphate - reduced  (cytosol)
   Genes: JC2156_RS07035

13. gluconokinase (GNK), EC 2.7.1.12
   ATP + D-gluconate -> 6-Phospho-D-gluconate + ADP + proton  (cytosol)
   Genes: JC2156_RS02220 or JC2156_RS06725 or JC2156_RS00705

14. Phosphopentomutase (PPM), EC 5.4.2.-, 5.4.2.2, 5.4.2.7
   alpha-D-Ribose 1-phosphate <-> alpha-D-Ribose 5-phosphate  (cytosol)
   Genes: JC2156_RS00455

15. Phosphoribosylpyrophosphate Synthetase (PRPPS), EC 2.7.6.1
   ATP + alpha-D-Ribose 5-phosphate <-> AMP + proton + 5-Phospho-alpha-D-ribose 1-diphosphate  (cytosol)
   Genes: JC2156_RS07015 or JC2156_RS01805

16. Ribokinase (RBK), EC 2.7.1.15
   ATP + D-ribose -> ADP + proton + alpha-D-Ribose 5-phosphate  (cytosol)
   Genes: JC2156_RS07605

17. D-Ribulokinase (RBK_D), EC 2.7.1.47
   ATP + D-ribulose -> ADP + proton + D-ribulose 5-phosphate(2-)  (cytosol)
   Genes: JC2156_RS06225

18. L-ribulokinase (L-ribulose) (RBK_L1), EC 2.7.1.16
   ATP + L-Ribulose -> ADP + proton + L-Ribulose 5-phosphate  (cytosol)
   Genes: JC2156_RS06225

19. Xylulokinase (XYLK), EC 2.7.1.17
   ATP + D-xylulose -> ADP + proton + D-xylulose 5-phosphate(2-)  (cytosol)
   Genes: JC2156_RS00785